7-cyano-7-deazaguanine biosynthesis in Acinetobacter silvestris

Class: Purine metabolism. Proteins placed by automatic annotation (unreviewed entries).

Member: 6-carboxytetrahydropterin synthase (EC 4.1.2.50). Genes: B9T28_10535 (A0A1Y3CH20)
  7,8-dihydroneopterin 3'-triphosphate + H2O = 6-carboxy-5,6,7,8-tetrahydropterin + triphosphate + acetaldehyde + 2 H(+) [RHEA:27966]
Member: 7-carboxy-7-deazaguanine synthase (EC 4.3.99.3). Genes: queE (B9T28_04735, A0A1Y3CHG8)
  6-carboxy-5,6,7,8-tetrahydropterin + H(+) = 7-carboxy-7-carbaguanine + NH4(+) [RHEA:27974]
Member: 7-cyano-7-deazaguanine synthase (EC 6.3.4.20). Genes: queC (B9T28_04740, A0A1Y3CIW5)
  7-carboxy-7-carbaguanine + NH4(+) + 2 ATP = 7-cyano-7-carbaguanine + 2 AMP + 2 diphosphate + 2 H(+) [RHEA:27982]
